1848904.3 (emmamglass/ProbioticsAndWomensHealth): Glyoxylate and dicarboxylate metabolism
Organism: Capnocytophaga stomatis
4 reactions and 8 genes.
The model file names no subsystems; reactions are grouped by the subsystem or pathway that their identifiers have in BiGG, VMH, KEGG or MetaCyc, so a group may be only a fragment of its pathway.
Gene identifiers with a prefix, such as csto:CGC58_01100, appear to be sequence matches in KEGG and can belong to other species.

reaction | equation | compartment | EC | gene rule | PMID
Aminomethyltransferase | NAD + Glycine + Tetrahydrofolate ⇌ NADH + CO2 + NH3 + 5-10-Methylenetetrahydrofolate | cytosol | 1.4.4.2, 1.8.1.4, 2.1.2.10 | csto:CGC58_01100 or csto:CGC58_10285 or csto:CGC58_00470 or csto:CGC58_03070 or csto:CGC58_07405 | -
Phosphoglycolate Phosphatase, Glyoxysomal | 2-Phosphoglycolate + H2O → Glycolate + Phosphate | cytosol | 3.1.3.18 | dpb:BABL1_gene_100 | -
CAT | 2 H2O2 → 2 H2O + O2 | cytosol | 1.11.1.21, 1.11.1.6 | csto:CGC58_01920 | -
(2S)-ethylmalonyl-CoA epimerase | Ethylmalonyl-CoA ⇌ (2R)-ethylmalonyl-CoA | cytosol | 5.1.99.1 | fpn:ABE65_020965 | -